A KEGG organism pathway
Organism: Streptacidiphilus sp. P02-A3a (Prokaryotes > Bacteria > Actinomycetota > Streptacidiphilus)
The steps and any description are KEGG's general ones. This genome's genes are matched to them by orthology.

Reaction sequence 1:
1. Propanoyl-CoA => (S)-Methylmalonyl-CoA. ATP + Propanoyl-CoA + HCO3- <=> ADP + Orthophosphate + (S)-Methylmalonyl-CoA (R01859, EC 6.4.1.3). Catalysed by acetyl-CoA/propionyl-CoA/long-chain acyl-CoA carboxylase, biotin carboxylase, biotin carboxyl carrier protein: GXP74_05780; propionyl-CoA/long-chain acyl-CoA carboxylase carboxyl transferase subunit: GXP74_05805; acyl-CoA carboxylase epsilon subunit: GXP74_05800.
2. (S)-Methylmalonyl-CoA <=> (R)-Methylmalonyl-CoA. (R)-Methylmalonyl-CoA <=> (S)-Methylmalonyl-CoA (R02765, EC 5.1.99.1). Catalysed by methylmalonyl-CoA/ethylmalonyl-CoA epimerase: GXP74_28575, mce (GXP74_33925).
3. (R)-Methylmalonyl-CoA <=> Succinyl-CoA (R00833, EC 5.4.99.2). Catalysed by methylmalonyl-CoA mutase: mutA (GXP74_24565), scpA (GXP74_24570).

Further reactions:
Propenoyl-CoA <=> 3-Hydroxypropionyl-CoA. 3-Hydroxypropionyl-CoA <=> Propenoyl-CoA + H2O (R03045, EC 4.2.1.17). Catalysed by enoyl-CoA hydratase: GXP74_33710.
3-Oxopropanoate => Acetyl-CoA. 3-Oxopropanoate + CoA + NAD+ <=> Acetyl-CoA + CO2 + NADH + H+ (R00705, EC 1.2.1.18, 1.2.1.27). Catalysed by malonate-semialdehyde dehydrogenase (acetylating) / methylmalonate-semialdehyde dehydrogenase: GXP74_32760.
3-Oxopropanoate => Acetyl-CoA. 3-Oxopropanoate + CoA + NADP+ <=> Acetyl-CoA + CO2 + NADPH + H+ (R00706, EC 1.2.1.18). Catalysed by malonate-semialdehyde dehydrogenase (acetylating) / methylmalonate-semialdehyde dehydrogenase: GXP74_32760.
(Z)-But-2-ene-1,2,3-tricarboxylate <=> (2S,3R)-3-Hydroxybutane-1,2,3-tricarboxylate. (2S,3R)-3-Hydroxybutane-1,2,3-tricarboxylate <=> (Z)-But-2-ene-1,2,3-tricarboxylate + H2O (R04425, EC 4.2.1.99). Catalysed by aconitate hydratase A / 2-methylisocitrate dehydratase: acnA (GXP74_31495).
Propanoyl-CoA <=> Propionyladenylate. Propionyladenylate + CoA <=> AMP + Propanoyl-CoA (R00926, EC 6.2.1.1). Catalysed by acetyl-CoA synthetase: acs (GXP74_02330), GXP74_08310, GXP74_31990, GXP74_33535.
Propionyladenylate <=> Propanoate. ATP + Propanoate <=> Diphosphate + Propionyladenylate (R01354, EC 6.2.1.1). Catalysed by acetyl-CoA synthetase: acs, GXP74_08310, GXP74_31990, GXP74_33535.
Propanoate <=> Propanoyl-CoA. ATP + Propanoate + CoA <=> ADP + Orthophosphate + Propanoyl-CoA (R00920, EC 6.2.1.13). Catalysed by acetate---CoA ligase (ADP-forming): GXP74_36325.
Propanoyl phosphate <=> Propanoyl-CoA. Propanoyl-CoA + Orthophosphate <=> Propanoyl phosphate + CoA (R00921, EC 2.3.1.8). Catalysed by phosphate acetyltransferase: pta (GXP74_33840).
Thiamin diphosphate + 2-Oxobutanoate => 2-(alpha-Hydroxypropyl)thiamine diphosphate. 2-Oxobutanoate + Thiamin diphosphate <=> 2-(alpha-Hydroxypropyl)thiamine diphosphate + CO2 (R10996, EC 1.2.4.4). Catalysed by 2-oxoisovalerate dehydrogenase E1 component subunit alpha: pdhA (GXP74_00220), pdhA (GXP74_39240); 2-oxoisovalerate dehydrogenase E1 component subunit beta: GXP74_00215, GXP74_39245.
2-(alpha-Hydroxypropyl)thiamine diphosphate + Enzyme N6-(lipoyl)lysine <=> Enzyme N6-(S-propyldihydrolipoyl)lysine + Thiamin diphosphate (R10997, EC 1.2.4.4). Catalysed by 2-oxoisovalerate dehydrogenase E1 component subunit alpha: pdhA; 2-oxoisovalerate dehydrogenase E1 component subunit beta: GXP74_00215, GXP74_39245.
Enzyme N6-(S-propyldihydrolipoyl)lysine => Enzyme N6-(dihydrolipoyl)lysine + Propanoyl-CoA. Propanoyl-CoA + Enzyme N6-(dihydrolipoyl)lysine <=> CoA + Enzyme N6-(S-propyldihydrolipoyl)lysine (R10998, EC 2.3.1.168). Catalysed by 2-oxoisovalerate dehydrogenase E2 component (dihydrolipoyl transacylase): GXP74_00210, GXP74_39250.
Enzyme N6-(dihydrolipoyl)lysine => Enzyme N6-(lipoyl)lysine. Enzyme N6-(dihydrolipoyl)lysine + NAD+ <=> Enzyme N6-(lipoyl)lysine + NADH + H+ (R07618, EC 1.8.1.4). Catalysed by dihydrolipoyl dehydrogenase: lpdA (GXP74_09815), lpdA (GXP74_24930).
Propanoate <=> Propanoyl phosphate. ATP + Propanoate <=> ADP + Propanoyl phosphate (R01353, EC 2.7.2.1). Catalysed by acetate kinase: GXP74_33845.
beta-Alanine <=> 3-Oxopropanoate. beta-Alanine + 2-Oxoglutarate <=> 3-Oxopropanoate + L-Glutamate (R00908, EC 2.6.1.19). Catalysed by 4-aminobutyrate aminotransferase: GXP74_12495; 4-aminobutyrate aminotransferase / (S)-3-amino-2-methylpropionate transaminase / 5-aminovalerate transaminase: gabT (GXP74_32725).
Acetyl-CoA => Malonyl-CoA. ATP + Acetyl-CoA + HCO3- <=> ADP + Orthophosphate + Malonyl-CoA (R00742, EC 6.4.1.2). Catalysed by acetyl-CoA/propionyl-CoA/long-chain acyl-CoA carboxylase, biotin carboxylase, biotin carboxyl carrier protein: GXP74_05780.
(S)-Methylmalonate semialdehyde => Propanoyl-CoA. (S)-Methylmalonate semialdehyde + CoA + NAD+ <=> Propanoyl-CoA + CO2 + NADH + H+ (R00935, EC 1.2.1.27). Catalysed by malonate-semialdehyde dehydrogenase (acetylating) / methylmalonate-semialdehyde dehydrogenase: GXP74_32760.
Succinate <=> Succinyl-CoA. ATP + Succinate + CoA <=> ADP + Orthophosphate + Succinyl-CoA (R00405, EC 6.2.1.5). Catalysed by succinyl-CoA synthetase alpha subunit: sucD (GXP74_34840); succinyl-CoA synthetase beta subunit: sucC (GXP74_34845).

The pathway described above: Propanoate metabolism - Streptacidiphilus sp. P02-A3a
KEGG pathway strh00640
Class: Metabolism > Carbohydrate metabolism

Modules complete in this genome:
Propanoyl-CoA metabolism, propanoyl-CoA => succinyl-CoA (M00741)
